Type IVB secretion/DNA transfer system in Quatrionicoccus australiensis D9

Genome GCF_020510525.1 (Betaproteobacteria); 1 of 7 orthologous groups present.

- DotG, Type IVB secretion/DNA transfer system protein DotG/IcmE, contains pentapeptide repeats (COG1357): KI612_RS15295 (WP_226440927.1, 189 aa), KI612_RS17830 (WP_226441400.1, 273 aa)
Not found in this genome: DotC (COG6034), DotD (COG6035), DotE (COG6036), DotF (COG6037), DotH (COG6038), DotN (COG6039)
